Organism: Zea mays CML322
Source: MaizeGDB_E2P2_CML322 E2P2 pathway table (computationally predicted pathway/genome database)

Steps:
1. D-ribose 5-phosphate + ATP => H+ + 5-phospho-α-D-ribose 1-diphosphate + AMP (EC 2.7.6.1)
   enzyme: ribose-phosphate diphosphokinase, encoded by Zm00025ab000170, Zm00025ab000180, Zm00025ab000240, Zm00025ab000250, Zm00025ab000400, Zm00025ab000410, Zm00025ab160270, Zm00025ab196280, Zm00025ab239810, Zm00025ab263170, Zm00025ab402960, Zm00025ab458350

Genes (12): Zm00025ab000170, Zm00025ab000180, Zm00025ab000240, Zm00025ab000250, Zm00025ab000400, Zm00025ab000410, Zm00025ab160270, Zm00025ab196280, Zm00025ab239810, Zm00025ab263170, Zm00025ab402960, Zm00025ab458350

This is the pathway PRPP biosynthesis

Identifier: PWY0-662
Synonyms: 5-phosphoribosyl 1-pyrophosphate biosynthesis
Pathway class: Sugar Phosphate Biosynthesis
Linked pathways: D-ribose 5-phosphate -> pentose phosphate pathway (non-oxidative branch) -> ribose phosphorylation
Evidence in the reference record: experimental

Summary (from the reference record of this pathway):
General background: Phosphoribosyl-α-1-diphosphate (PRPP) is the starting point for the de novo biosynthesis of purines (see DENOVOPURINE3-PWY, superpathway of purine nucleotides de novo biosynthesis I) and histidine biosynthesis and is the phosphoribosyl donor involved in the biosynthesis and salvage of pyrimidines (see UMP biosynthesis, pyrimidine salvage pathway) and tryptophan biosynthesis. Therefore PRPP synthases catalyzing PRPP are believed to be essential for all free living organisms [PMID 15820655]. PRPP may be synthesized from ribose 5-phosphate by PRPP synthase or, alternately, by the enzymes phosphopentomutase, ribose 1-phosphokinase (putative), and ribose 1,5-bisphosphokinase as shown in E. coli [PMID 12700258]. About the pathway: The PRPP synthases catalyzing the formation of PRPP from ribose 5-phosphate (RPP) can be divided into two classes. Class 1 comprises the 'classical' PRPP synthases requiring inorganic phosphate (Pi) for maximal activity. Class 2 is a recently discovered novel group of PRPP synthases which do not need Pi for activity, exhibit a low specificity for diphosphoryl donors and lack allosteric regulation [PMID 11278632] [PMID 11604537]. The genes encoding four isoforms of 5-phospho-D-ribosyl alpha-1-diphosphate synthase, i.e. PRPP synthases 1 to 4 have been identified in Arabidopsis thaliana and partially characterized. PRPP synthases 1 and 2 belong to the classic class I and reach maximal activity only when provided with Pi whereas PRPP synthases 3 and 4 were independent of Pi for activity [PMID 10082968]. The occurrence of those two classes of PRPP synthases in plants has been discussed as a functional redundancy that may support the PRPP formation over a wide range and more independent of intracellular Pi concentrations.
